CTP biosynthesis via de novo pathway in Mycolicibacterium thermoresistibile ATCC 19527

Class: Pyrimidine metabolism. Proteins placed by automatic annotation (unreviewed entries).

Sub-pathway: UDP from UMP (UMPK route)
Step 1 of 1: UMP kinase (EC 2.7.4.22). Genes: pyrH (KEK_18598, G7CKN0)
  UMP + ATP = UDP + ADP [RHEA:24400]

Sub-pathway: CTP from UDP
Step 2 of 2: CTP synthase (glutamine hydrolyzing) (EC 6.3.4.2). Genes: pyrG (KEK_19751, G7CLQ8)
  UTP + L-glutamine + ATP + H2O = CTP + L-glutamate + ADP + phosphate + 2 H(+) [RHEA:26426]
  L-glutamine + H2O = L-glutamate + NH4(+) [RHEA:15889]
  UTP + NH4(+) + ATP = CTP + ADP + phosphate + 2 H(+) [RHEA:16597]
